L-methionine biosynthesis via de novo pathway in Phytophthora megakarya

Class: Amino-acid biosynthesis. Proteins placed by automatic annotation (unreviewed entries).

Sub-pathway: L-homoserine from L-aspartate
Step 1 of 3: aspartate kinase (EC 2.7.2.4). Genes: PHMEG_00021896 (A0A225VM22), PHMEG_00016915 (A0A225W069)
  L-aspartate + ATP = 4-phospho-L-aspartate + ADP [RHEA:23776]
Step 1 of 3: aspartate kinase (EC 2.7.2.4); homoserine dehydrogenase (EC 1.1.1.3). Genes: PHMEG_0002853 (A0A225WZE8)
  L-aspartate + ATP = 4-phospho-L-aspartate + ADP [RHEA:23776]
  L-homoserine + NADP(+) = L-aspartate 4-semialdehyde + NADPH + H(+) [RHEA:15761]
Step 2 of 3: aspartate-semialdehyde dehydrogenase (EC 1.2.1.11). Genes: PHMEG_00018896 (A0A225VSM6)
  L-aspartate 4-semialdehyde + phosphate + NADP(+) = 4-phospho-L-aspartate + NADPH + H(+) [RHEA:24284]
Step 3 of 3: homoserine dehydrogenase (EC 1.1.1.3). Genes: PHMEG_00028964 (A0A225V6A5)
  L-homoserine + NADP(+) = L-aspartate 4-semialdehyde + NADPH + H(+) [RHEA:15761]

Not placed at a step:
Other members. Genes: PHMEG_00041969 (A0A225UAL6), PHMEG_00013805 (A0A225W6F5)
